One subsystem of 38626 (GEMsforTrophicLevels), a genome-scale metabolic model of Phascolarctos cinereus: 4120 reactions and 636 genes (part 10 of 20).

- ATP [cytosol] + elaidate [cytosol] + H2O [cytosol] -> ADP [cytosol] + elaidate [extracellular] + H+ [cytosol] + Pi [cytosol]. HMR_0269, encoded by ENSPCIG00000030349 or ENSPCIG00000037339. PMID 16858612.
- EPA [extracellular] -> EPA [cytosol]. HMR_0360, encoded by CD36 or ENSPCIG00000004966 or ENSPCIG00000015038 or FABP6 or SLC27A1 or LOC110213410 or FABP2 or ENSPCIG00000024134 or LOC110214687 or LOC110214688 or ENSPCIG00000024283 or LOC110223227 or SLC27A4 or ENSPCIG00000029317 or SLC27A3 or ENSPCIG00000029468 or ENSPCIG00000031512 or ENSPCIG00000031630 or ENSPCIG00000031748 or ENSPCIG00000032461 or LOC110204034 or LOC110204625 or LOC110204630 or ENSPCIG00000033535 or LOC110204688 or FABP7 or ENSPCIG00000033815 or FABP3 or ENSPCIG00000034414 or LOC110204441 or ENSPCIG00000035248 or LOC110204734 or LOC110204036 or ENSPCIG00000036996 or ENSPCIG00000037459.
- ATP [cytosol] + EPA [cytosol] + H2O [cytosol] -> ADP [cytosol] + EPA [extracellular] + H+ [cytosol] + Pi [cytosol]. HMR 0363, encoded by ENSPCIG00000030349 or ENSPCIG00000037339.
- EPA [cytosol] <-> EPA [peroxisome]. HMR_2575, no gene assigned.
- EPA [cytosol] <-> EPA [nucleus]. HMR_2564, no gene assigned.
- EPA + H+ + NADPH + O2 -> (18R)-HEPE + H2O + NADP+ in the cytosol. Prostaglandin-Endoperoxide Synthase (EC 1.14.99.1), encoded by PTGS2 or LOC110194982.
- (18R)-HEPE [cytosol] + ATP [cytosol] + H2O [cytosol] -> ADP [cytosol] + H+ [cytosol] + Pi [cytosol] + (18R)-HEPE [extracellular]. Transport (ATP-Dependent) into Extracellular Space (EC 3.6.3.44), encoded by ABCC1 or ABCC4. PMID 18353444, 23945567.
- EPA [cytosol] <-> EPA [endoplasmic reticulum]. HMR 2569, no gene assigned.
- henicosanoic acid [extracellular] -> henicosanoic acid [cytosol]. HMR 0308, encoded by CD36 or ENSPCIG00000004966 or ENSPCIG00000015038 or FABP6 or SLC27A1 or LOC110213410 or FABP2 or ENSPCIG00000024134 or LOC110214687 or LOC110214688 or ENSPCIG00000024283 or LOC110223227 or SLC27A4 or ENSPCIG00000029317 or SLC27A3 or ENSPCIG00000029468 or ENSPCIG00000031512 or ENSPCIG00000031630 or ENSPCIG00000031748 or ENSPCIG00000032461 or LOC110204034 or LOC110204625 or LOC110204630 or ENSPCIG00000033535 or LOC110204688 or FABP7 or ENSPCIG00000033815 or FABP3 or ENSPCIG00000034414 or LOC110204441 or ENSPCIG00000035248 or LOC110204734 or LOC110204036 or ENSPCIG00000036996 or ENSPCIG00000037459.
- ATP [cytosol] + H2O [cytosol] + henicosanoic acid [cytosol] -> ADP [cytosol] + H+ [cytosol] + henicosanoic acid [extracellular] + Pi [cytosol]. HMR 0311, encoded by ENSPCIG00000030349 or ENSPCIG00000037339.
- lauric acid [extracellular] -> lauric acid [cytosol]. HMR_0187, encoded by CD36 or ENSPCIG00000004966 or ENSPCIG00000015038 or FABP6 or SLC27A1 or LOC110213410 or FABP2 or ENSPCIG00000024134 or LOC110214687 or LOC110214688 or ENSPCIG00000024283 or LOC110223227 or SLC27A4 or ENSPCIG00000029317 or SLC27A3 or ENSPCIG00000029468 or ENSPCIG00000031512 or ENSPCIG00000031630 or ENSPCIG00000031748 or ENSPCIG00000032461 or LOC110204034 or LOC110204625 or LOC110204630 or ENSPCIG00000033535 or LOC110204688 or FABP7 or ENSPCIG00000033815 or FABP3 or ENSPCIG00000034414 or LOC110204441 or ENSPCIG00000035248 or LOC110204734 or LOC110204036 or ENSPCIG00000036996 or ENSPCIG00000037459. PMID 12856180, 12883891, 11023036, 1554704, 18021224, 4553030, 793184, 8725559, 8781017, 12739169.
- ATP [cytosol] + H2O [cytosol] + lauric acid [cytosol] -> ADP [cytosol] + H+ [cytosol] + lauric acid [extracellular] + Pi [cytosol]. HMR_0190, encoded by CA8 or CA5B or AP1G1 or CA12 or CA5A or CA14 or CA4 or ENSPCIG00000021669 or CA2 or CA3 or CA1 or CA13 or CA7 or NAE1 or ENSPCIG00000030349 or ENSPCIG00000037339. PMID 16858612.
- lignocerate [extracellular] -> lignocerate [cytosol]. HMR_0330, encoded by CD36 or ENSPCIG00000004966 or ENSPCIG00000015038 or FABP6 or SLC27A1 or LOC110213410 or FABP2 or ENSPCIG00000024134 or LOC110214687 or LOC110214688 or ENSPCIG00000024283 or LOC110223227 or SLC27A4 or ENSPCIG00000029317 or SLC27A3 or ENSPCIG00000029468 or ENSPCIG00000031512 or ENSPCIG00000031630 or ENSPCIG00000031748 or ENSPCIG00000032461 or LOC110204034 or LOC110204625 or LOC110204630 or ENSPCIG00000033535 or LOC110204688 or FABP7 or ENSPCIG00000033815 or FABP3 or ENSPCIG00000034414 or LOC110204441 or ENSPCIG00000035248 or LOC110204734 or LOC110204036 or ENSPCIG00000036996 or ENSPCIG00000037459. PMID 12856180, 12883891, 11023036, 1554704, 18021224, 4553030, 793184, 8725559, 8781017, 12739169.
- ATP [cytosol] + H2O [cytosol] + lignocerate [cytosol] -> ADP [cytosol] + H+ [cytosol] + lignocerate [extracellular] + Pi [cytosol]. HMR_0335, encoded by ENSPCIG00000030349 or ENSPCIG00000037339. PMID 16858612.
- lignocerate [extracellular] + Na+ [extracellular] -> lignocerate [cytosol] + Na+ [cytosol]. HMR_8946 (EC 6.2.1.-), encoded by SLC27A1 or SLC27A4 or SLC27A3.
- ATP [cytosol] + CoA [cytosol] + lignocerate [extracellular] -> AMP [cytosol] + PPi [cytosol] + tetracosanoyl-CoA [cytosol]. Lignocerate Transport by FATP, encoded by SLC27A2 or SLC27A1.
- tetracosanoyl-CoA [cytosol] <-> tetracosanoyl-CoA [peroxisome]. HMR_3019, encoded by ABCD1.
- ATP [cytosol] + H2O [cytosol] + tetracosanoyl-CoA [cytosol] -> ADP [cytosol] + H+ [cytosol] + Pi [cytosol] + tetracosanoyl-CoA [peroxisome]. Transport of Lignocericyl Coenzyme A from Cytosol to Peroxisome., encoded by ABCD1 and ENSPCIG00000029254. PMID 17039367, 11248239, 18854420.
- linoleate [extracellular] -> linoleate [cytosol]. HMR_0396, encoded by CD36 or ENSPCIG00000004966 or ENSPCIG00000015038 or FABP6 or SLC27A1 or LOC110213410 or FABP2 or ENSPCIG00000024134 or LOC110214687 or LOC110214688 or ENSPCIG00000024283 or LOC110223227 or SLC27A4 or ENSPCIG00000029317 or SLC27A3 or ENSPCIG00000029468 or ENSPCIG00000031512 or ENSPCIG00000031630 or ENSPCIG00000031748 or ENSPCIG00000032461 or LOC110204034 or LOC110204625 or LOC110204630 or ENSPCIG00000033535 or LOC110204688 or FABP7 or ENSPCIG00000033815 or FABP3 or ENSPCIG00000034414 or LOC110204441 or ENSPCIG00000035248 or LOC110204734 or LOC110204036 or ENSPCIG00000036996 or ENSPCIG00000037459. PMID 12883891, 12856180, 11023036, 1554704, 18021224, 4553030, 793184, 8725559, 8781017, 12739169.
- ATP [cytosol] + H2O [cytosol] + linoleate [cytosol] -> ADP [cytosol] + H+ [cytosol] + linoleate [extracellular] + Pi [cytosol]. HMR_0399, encoded by ENSPCIG00000030349 or ENSPCIG00000037339. PMID 16858612.
- ATP [cytosol] + CoA [cytosol] + linoleate [extracellular] -> AMP [cytosol] + linoleoyl-CoA [cytosol] + PPi [cytosol]. Uptake of Linoleic Acid, encoded by SLC27A4. PMID 10518211, 20086080, 12856180.
- ATP [cytosol] + H2O [cytosol] + linoleoyl-CoA [cytosol] -> ADP [cytosol] + H+ [cytosol] + linoleoyl-CoA [peroxisome] + Pi [cytosol]. HMR_3013, encoded by L1CAM or ENSPCIG00000010654 or PDZD4 or SSR4 or SRPK3 or PLXNB3 or ABCD1 or BCAP31 or SLC6A8 or ENSPCIG00000017699 or DUSP9. PMID 18619829.
- linoleoyl-CoA [cytosol] <-> linoleoyl-CoA [endoplasmic reticulum]. Transport Reaction (EC 2.3.1.15), no gene assigned. PMID 17466261.
- margaric acid [extracellular] -> margaric acid [cytosol]. HMR_0236, encoded by CD36 or ENSPCIG00000004966 or ENSPCIG00000015038 or FABP6 or SLC27A1 or LOC110213410 or FABP2 or ENSPCIG00000024134 or LOC110214687 or LOC110214688 or ENSPCIG00000024283 or LOC110223227 or SLC27A4 or ENSPCIG00000029317 or SLC27A3 or ENSPCIG00000029468 or ENSPCIG00000031512 or ENSPCIG00000031630 or ENSPCIG00000031748 or ENSPCIG00000032461 or LOC110204034 or LOC110204625 or LOC110204630 or ENSPCIG00000033535 or LOC110204688 or FABP7 or ENSPCIG00000033815 or FABP3 or ENSPCIG00000034414 or LOC110204441 or ENSPCIG00000035248 or LOC110204734 or LOC110204036 or ENSPCIG00000036996 or ENSPCIG00000037459.
- ATP [cytosol] + H2O [cytosol] + margaric acid [cytosol] -> ADP [cytosol] + H+ [cytosol] + margaric acid [extracellular] + Pi [cytosol]. HMR 0239, encoded by ENSPCIG00000030349 or ENSPCIG00000037339.
- mead acid [extracellular] -> mead acid [cytosol]. HMR 0304, encoded by CD36 or ENSPCIG00000004966 or ENSPCIG00000015038 or FABP6 or SLC27A1 or LOC110213410 or FABP2 or ENSPCIG00000024134 or LOC110214687 or LOC110214688 or ENSPCIG00000024283 or LOC110223227 or SLC27A4 or ENSPCIG00000029317 or SLC27A3 or ENSPCIG00000029468 or ENSPCIG00000031512 or ENSPCIG00000031630 or ENSPCIG00000031748 or ENSPCIG00000032461 or LOC110204034 or LOC110204625 or LOC110204630 or ENSPCIG00000033535 or LOC110204688 or FABP7 or ENSPCIG00000033815 or FABP3 or ENSPCIG00000034414 or LOC110204441 or ENSPCIG00000035248 or LOC110204734 or LOC110204036 or ENSPCIG00000036996 or ENSPCIG00000037459.
- ATP [cytosol] + H2O [cytosol] + mead acid [cytosol] -> ADP [cytosol] + H+ [cytosol] + mead acid [extracellular] + Pi [cytosol]. HMR 0307, encoded by ENSPCIG00000030349 or ENSPCIG00000037339.
- myristic acid [extracellular] -> myristic acid [cytosol]. HMR_0195, encoded by CD36 or ENSPCIG00000004966 or ENSPCIG00000015038 or FABP6 or SLC27A1 or LOC110213410 or FABP2 or ENSPCIG00000024134 or LOC110214687 or LOC110214688 or ENSPCIG00000024283 or LOC110223227 or SLC27A4 or ENSPCIG00000029317 or SLC27A3 or ENSPCIG00000029468 or ENSPCIG00000031512 or ENSPCIG00000031630 or ENSPCIG00000031748 or ENSPCIG00000032461 or LOC110204034 or LOC110204625 or LOC110204630 or ENSPCIG00000033535 or LOC110204688 or FABP7 or ENSPCIG00000033815 or FABP3 or ENSPCIG00000034414 or LOC110204441 or ENSPCIG00000035248 or LOC110204734 or LOC110204036 or ENSPCIG00000036996 or ENSPCIG00000037459. PMID 12856180, 12883891, 11023036, 1554704, 18021224, 4553030, 793184, 8725559, 8781017, 12739169.
- ATP [cytosol] + H2O [cytosol] + myristic acid [cytosol] -> ADP [cytosol] + H+ [cytosol] + myristic acid [extracellular] + Pi [cytosol]. HMR_0198, encoded by ENSPCIG00000030349 or ENSPCIG00000037339. PMID 16858612.
- ATP [cytosol] + CoA [cytosol] + myristic acid [extracellular] -> AMP [cytosol] + myristoyl-CoA [cytosol] + PPi [cytosol]. Uptake of Hexadecanoate, no gene assigned. PMID 10518211, 20086080, 12856180.
- SMCFA-blood-pool -> 0.125 butyrate + 0.125 decanoic acid + 0.125 heptylic acid + 0.125 hexanoic acid + 0.125 nonanoic acid + 0.125 octanoic acid + 0.125 undecylic acid + 0.125 valeric acid in the extracellular. HMR 0017, no gene assigned.
- decanoic acid [extracellular] <-> decanoic acid [cytosol]. HMR_0179, encoded by CD36 or ENSPCIG00000004966 or ENSPCIG00000015038 or FABP6 or SLC27A1 or LOC110213410 or FABP2 or ENSPCIG00000024134 or LOC110214687 or LOC110214688 or ENSPCIG00000024283 or LOC110223227 or SLC27A4 or ENSPCIG00000029317 or SLC27A3 or ENSPCIG00000029468 or ENSPCIG00000031512 or ENSPCIG00000031630 or ENSPCIG00000031748 or ENSPCIG00000032461 or LOC110204034 or LOC110204625 or LOC110204630 or ENSPCIG00000033535 or LOC110204688 or FABP7 or ENSPCIG00000033815 or FABP3 or ENSPCIG00000034414 or LOC110204441 or ENSPCIG00000035248 or LOC110204734 or LOC110204036 or ENSPCIG00000036996 or ENSPCIG00000037459. PMID 12856180, 12883891, 11023036, 1554704, 18021224, 4553030, 793184, 8725559, 8781017, 12739169.
- ATP [cytosol] + decanoic acid [cytosol] + H2O [cytosol] -> ADP [cytosol] + decanoic acid [extracellular] + H+ [cytosol] + Pi [cytosol]. ATP-Binding Cassette (ABC) Tcdb:3.A.1.211.1 (EC 1.3.1.27), encoded by ENSPCIG00000030349 or ENSPCIG00000037339. PMID 16858612.
- heptylic acid [extracellular] <-> heptylic acid [cytosol]. HMR 0170, encoded by CD36 or ENSPCIG00000004966 or ENSPCIG00000015038 or FABP6 or SLC27A1 or LOC110213410 or FABP2 or ENSPCIG00000024134 or LOC110214687 or LOC110214688 or ENSPCIG00000024283 or LOC110223227 or SLC27A4 or ENSPCIG00000029317 or SLC27A3 or ENSPCIG00000029468 or ENSPCIG00000031512 or ENSPCIG00000031630 or ENSPCIG00000031748 or ENSPCIG00000032461 or LOC110204034 or LOC110204625 or LOC110204630 or ENSPCIG00000033535 or LOC110204688 or FABP7 or ENSPCIG00000033815 or FABP3 or ENSPCIG00000034414 or LOC110204441 or ENSPCIG00000035248 or LOC110204734 or LOC110204036 or ENSPCIG00000036996 or ENSPCIG00000037459.
- hexanoic acid [extracellular] <-> hexanoic acid [cytosol]. HMR 0167, encoded by CD36 or ENSPCIG00000004966 or ENSPCIG00000015038 or FABP6 or SLC27A1 or LOC110213410 or FABP2 or ENSPCIG00000024134 or LOC110214687 or LOC110214688 or ENSPCIG00000024283 or LOC110223227 or SLC27A4 or ENSPCIG00000029317 or SLC27A3 or ENSPCIG00000029468 or ENSPCIG00000031512 or ENSPCIG00000031630 or ENSPCIG00000031748 or ENSPCIG00000032461 or LOC110204034 or LOC110204625 or LOC110204630 or ENSPCIG00000033535 or LOC110204688 or FABP7 or ENSPCIG00000033815 or FABP3 or ENSPCIG00000034414 or LOC110204441 or ENSPCIG00000035248 or LOC110204734 or LOC110204036 or ENSPCIG00000036996 or ENSPCIG00000037459.
- nonanoic acid [extracellular] <-> nonanoic acid [cytosol]. HMR 0176, encoded by CD36 or ENSPCIG00000004966 or ENSPCIG00000015038 or FABP6 or SLC27A1 or LOC110213410 or FABP2 or ENSPCIG00000024134 or LOC110214687 or LOC110214688 or ENSPCIG00000024283 or LOC110223227 or SLC27A4 or ENSPCIG00000029317 or SLC27A3 or ENSPCIG00000029468 or ENSPCIG00000031512 or ENSPCIG00000031630 or ENSPCIG00000031748 or ENSPCIG00000032461 or LOC110204034 or LOC110204625 or LOC110204630 or ENSPCIG00000033535 or LOC110204688 or FABP7 or ENSPCIG00000033815 or FABP3 or ENSPCIG00000034414 or LOC110204441 or ENSPCIG00000035248 or LOC110204734 or LOC110204036 or ENSPCIG00000036996 or ENSPCIG00000037459.
- octanoic acid [extracellular] <-> octanoic acid [cytosol]. HMR_0173, encoded by CD36 or ENSPCIG00000004966 or ENSPCIG00000015038 or FABP6 or SLC27A1 or LOC110213410 or FABP2 or ENSPCIG00000024134 or LOC110214687 or LOC110214688 or ENSPCIG00000024283 or LOC110223227 or SLC27A4 or ENSPCIG00000029317 or SLC27A3 or ENSPCIG00000029468 or ENSPCIG00000031512 or ENSPCIG00000031630 or ENSPCIG00000031748 or ENSPCIG00000032461 or LOC110204034 or LOC110204625 or LOC110204630 or ENSPCIG00000033535 or LOC110204688 or FABP7 or ENSPCIG00000033815 or FABP3 or ENSPCIG00000034414 or LOC110204441 or ENSPCIG00000035248 or LOC110204734 or LOC110204036 or ENSPCIG00000036996 or ENSPCIG00000037459.
- undecylic acid [extracellular] <-> undecylic acid [cytosol]. HMR 0183, encoded by CD36 or ENSPCIG00000004966 or ENSPCIG00000015038 or FABP6 or SLC27A1 or LOC110213410 or FABP2 or ENSPCIG00000024134 or LOC110214687 or LOC110214688 or ENSPCIG00000024283 or LOC110223227 or SLC27A4 or ENSPCIG00000029317 or SLC27A3 or ENSPCIG00000029468 or ENSPCIG00000031512 or ENSPCIG00000031630 or ENSPCIG00000031748 or ENSPCIG00000032461 or LOC110204034 or LOC110204625 or LOC110204630 or ENSPCIG00000033535 or LOC110204688 or FABP7 or ENSPCIG00000033815 or FABP3 or ENSPCIG00000034414 or LOC110204441 or ENSPCIG00000035248 or LOC110204734 or LOC110204036 or ENSPCIG00000036996 or ENSPCIG00000037459.
- valeric acid [extracellular] <-> valeric acid [cytosol]. HMR 0164, encoded by CD36 or ENSPCIG00000004966 or ENSPCIG00000015038 or FABP6 or SLC27A1 or LOC110213410 or FABP2 or ENSPCIG00000024134 or LOC110214687 or LOC110214688 or ENSPCIG00000024283 or LOC110223227 or SLC27A4 or ENSPCIG00000029317 or SLC27A3 or ENSPCIG00000029468 or ENSPCIG00000031512 or ENSPCIG00000031630 or ENSPCIG00000031748 or ENSPCIG00000032461 or LOC110204034 or LOC110204625 or LOC110204630 or ENSPCIG00000033535 or LOC110204688 or FABP7 or ENSPCIG00000033815 or FABP3 or ENSPCIG00000034414 or LOC110204441 or ENSPCIG00000035248 or LOC110204734 or LOC110204036 or ENSPCIG00000036996 or ENSPCIG00000037459.
- phytanic acid [extracellular] -> phytanic acid [cytosol]. HMR_0440, no gene assigned.
- phytanic acid [cytosol] -> phytanic acid [peroxisome]. HMR 3478, no gene assigned.
- glucosylceramide pool [cytosol] <-> glucosylceramide pool [extracellular]. HMR 0770, encoded by GLTP.
- ATP [Golgi apparatus] + glucosylceramide pool [extracellular] + H2O [Golgi apparatus] -> ADP [Golgi apparatus] + glucosylceramide pool [Golgi apparatus] + H+ [Golgi apparatus] + Pi [Golgi apparatus]. Endocytosis of Glucosylceramide, no gene assigned.
- glucosylceramide pool [cytosol] <-> glucosylceramide pool [Golgi apparatus]. HMR_8146, encoded by CERT1.
- glucosylceramide pool [Golgi apparatus] -> glucosylceramide pool [extracellular]. Vesicle Transport of Glucosylceramide from Golgi to Extracellular, no gene assigned.
- ATP [lysosome] + glucosylceramide pool [extracellular] + H2O [lysosome] -> ADP [lysosome] + glucosylceramide pool [lysosome] + H+ [lysosome] + Pi [lysosome]. Endocytosis of Glucosylceramide, no gene assigned.
- glucosylceramide pool [cytosol] <-> glucosylceramide pool [lysosome]. HMR 0769, no gene assigned.
- sphingosine-1-phosphate [cytosol] <-> sphingosine-1-phosphate [extracellular]. HMR_0782, no gene assigned.
- D-lactate [extracellular] + H+ [extracellular] -> D-lactate [cytosol] + H+ [cytosol]. HMR_3858, encoded by SLC16A1 or SLC16A4 or SLC16A5 or SLC16A6 or SLC16A8 or SLC16A7 or SLC16A3.
- D-lactate [cytosol] + H+ [cytosol] <-> D-lactate [mitochondria] + H+ [mitochondria]. HMR_8513, encoded by SLC16A1.
- O2- [cytosol] <-> O2- [extracellular]. HMR_3959, no gene assigned.
- ATP + H2O -> ADP + H+ + Pi in the cytosol. HMR_3964, no gene assigned.
- pyridoxal [cytosol] <-> pyridoxal [extracellular]. HMR_4062, no gene assigned. PMID 14977409, 4469603.
- pyridoxal-phosphate [cytosol] <-> pyridoxal-phosphate [extracellular]. HMR_4063, no gene assigned. PMID 14977409.
- xanthurenate [cytosol] <-> xanthurenate [extracellular]. HMR_4249, no gene assigned. PMID 18124509, 6027578.
- methylimidazoleacetic acid [cytosol] <-> methylimidazoleacetic acid [extracellular]. HMR_4432, no gene assigned.
- adenine [cytosol] <-> adenine [extracellular]. HMR_4847, encoded by SLC29A2. PMID 12838422, 168203, 3728675, 8438778, 12006583, 14747464, 16595656, 17187757, 17279066, 6778226, 7479738, 7419607, 1260500.
- NH3 [cytosol] <-> NH3 [extracellular]. HMR_4873, encoded by RHAG. PMID 3888072.
- uracil [cytosol] <-> uracil [extracellular]. HMR_4882, encoded by SLC29A2. PMID 12838422, 168203, 3728675, 8438778, 12006583, 14747464, 16595656, 17187757, 17279066, 6778226, 7479738, 7419607, 1260500.
- H2O [cytosol] <-> H2O [extracellular]. HMR_4885, encoded by ENSPCIG00000003263 or AQP2 or AQP5 or AQP6 or AQP1 or ENSPCIG00000018490 or AQP4 or AQP3 or AQP7 or AQP10 or AQP8 or ENSPCIG00000032165 or SLC5A1. PMID 3888072, 4684694.
- O2 [cytosol] <-> O2 [extracellular]. HMR_4896, no gene assigned.
- 3 Na+ [extracellular] + Pi [extracellular] -> 3 Na+ [cytosol] + Pi [cytosol]. HMR_4910, encoded by SLC34A1 or LOC110198648 or ENSPCIG00000007883 or LOC110212319 or LOC110219757 or LOC110194757. PMID 12750889, 12759754, 12806205, 12811560.
- 3 Na+ [extracellular] + 2 Pi [extracellular] -> 3 Na+ [cytosol] + 2 Pi [cytosol]. HMR_4911, encoded by SLC20A1 or SLC20A2.
- 2 Na+ [extracellular] + Pi [extracellular] -> 2 Na+ [cytosol] + Pi [cytosol]. HMR_4912, encoded by SLC20A1 or SLC20A2.
- CO2 [cytosol] <-> CO2 [extracellular]. HMR_4919, no gene assigned. PMID 3888072, 911815.
- 3 Na+ [extracellular] + succinate [extracellular] -> 3 Na+ [cytosol] + succinate [cytosol]. HMR_4938, encoded by SLC13A3. PMID 12739168, 12915942.
- 2 Na+ [extracellular] + succinate [extracellular] -> 2 Na+ [cytosol] + succinate [cytosol]. HMR_4939, encoded by SLC13A2.
- UTP [cytosol] <-> UTP [extracellular]. HMR_4947, no gene assigned. PMID 179827, 9305892.
- acetaldehyde [cytosol] <-> acetaldehyde [extracellular]. HMR_4948, no gene assigned.
- urea [cytosol] <-> urea [extracellular]. HMR_4949, encoded by SLC14A1 or SLC14A2 or AQP9. PMID 10505683, 10747366, 11546670, 12571750, 12856182, 8514890, 9124577.
- H2O [cytosol] + urea [cytosol] <-> H2O [extracellular] + urea [extracellular]. HMR_8861, encoded by SLC14A1 or SLC14A2.
- nicotinamide [cytosol] <-> nicotinamide [extracellular]. HMR_4969, no gene assigned. PMID 17928533.
- thymine [cytosol] <-> thymine [extracellular]. HMR_4980, encoded by SLC29A2. PMID 12838422, 168203, 3728675, 8438778, 12006583, 14747464, 16595656, 17187757, 17279066, 6778226, 7479738, 7419607, 1260500.
- guanine [cytosol] <-> guanine [extracellular]. HMR_4985, encoded by SLC29A2. PMID 12838422, 168203, 3728675, 8438778, 12006583, 14747464, 16595656, 17187757, 17279066, 6778226, 7479738, 7419607, 1260500.
- H2S [cytosol] <-> H2S [extracellular]. HMR_4990, no gene assigned.
- pyridoxine [cytosol] <-> pyridoxine [extracellular]. HMR_4993, no gene assigned. PMID 14977409.
- spermidine [cytosol] <-> spermidine [extracellular]. HMR_4994, encoded by LOC110208613. PMID 1526979.
- glucosamine [extracellular] -> glucosamine [cytosol]. HMR_4996, encoded by SLC2A2 or SLC2A1 or SLC2A4. PMID 12750891.
- ethanol [cytosol] <-> ethanol [extracellular]. HMR_5000, no gene assigned.
- ribitol [cytosol] <-> ribitol [extracellular]. HMR_5002, no gene assigned. PMID 15234337.
- bilirubin [extracellular] + Na+ [extracellular] -> bilirubin [cytosol] + Na+ [cytosol]. HMR_5005, encoded by LOC110204790. PMID 11023036, 1554704, 18021224, 4553030, 8725559.
- NO [cytosol] <-> NO [extracellular]. HMR_5009, no gene assigned.
- pyridoxamine [cytosol] <-> pyridoxamine [extracellular]. HMR_5010, no gene assigned. PMID 14977409.
- methylglyoxal [cytosol] <-> methylglyoxal [extracellular]. HMR_5011, no gene assigned.
- D-3-amino-isobutanoate [cytosol] -> D-3-amino-isobutanoate [extracellular]. HMR_5020, no gene assigned.
- NH4+ [cytosol] <-> NH4+ [extracellular]. HMR_5023, encoded by RHAG.
- albumin [cytosol] <-> albumin [extracellular]. HMR_5198, no gene assigned. PMID 15843442, 2396980, 3578517, 9160046.
- albumin [extracellular] -> albumin [lysosome]. HMR_5197, no gene assigned. PMID 15843442, 2396980, 3578517, 9160046.
- antichymotrypsin [cytosol] <-> antichymotrypsin [extracellular]. HMR_5200, no gene assigned.
- antichymotrypsin [extracellular] -> antichymotrypsin [lysosome]. HMR_5199, no gene assigned.
- antitrypsin [cytosol] <-> antitrypsin [extracellular]. HMR_5202, no gene assigned. PMID 12023832, 15843442, 2396980, 3578517, 7544533, 9160046.
- antitrypsin [extracellular] -> antitrypsin [lysosome]. HMR_5201, no gene assigned. PMID 12023832, 15843442, 2396980, 3578517, 7544533, 9160046.
- apoA1 [cytosol] <-> apoA1 [extracellular]. HMR_5206, no gene assigned. PMID 15976321, 16680030.
- apoA1 [extracellular] -> apoA1 [lysosome]. HMR_5204, no gene assigned. PMID 12006608.
- fibrinogen [cytosol] <-> fibrinogen [extracellular]. HMR_5213, no gene assigned. PMID 10766195, 11460506, 18676163, 2695254.
- fibrinogen [extracellular] -> fibrinogen [lysosome]. HMR_5212, no gene assigned. PMID 10766195, 11460506, 18676163, 2695254.
- haptoglobin [cytosol] <-> haptoglobin [extracellular]. HMR_5215, no gene assigned.
- haptoglobin [extracellular] -> haptoglobin [lysosome]. HMR_5214, no gene assigned.
- plasminogen [cytosol] <-> plasminogen [extracellular]. HMR_5216, no gene assigned.
- plasminogen [extracellular] -> plasminogen [lysosome]. HMR_5217, no gene assigned.
- prothrombin [cytosol] <-> prothrombin [extracellular]. HMR_5219, no gene assigned.
- prothrombin [extracellular] -> prothrombin [lysosome]. HMR_5218, no gene assigned.
- [apotransferin] [cytosol] <-> [apotransferin] [extracellular]. HMR_5221, no gene assigned.
- [apotransferin] [extracellular] -> [apotransferin] [lysosome]. HMR_5220, no gene assigned.
- LPL [cytosol] <-> LPL [extracellular]. HMR_5231, no gene assigned.
- HDL remnant [extracellular] -> HDL remnant [lysosome]. HMR_5232, no gene assigned.
- HDL [endoplasmic reticulum] -> HDL [extracellular]. HMR_5236, no gene assigned.
- LDL remnant [extracellular] -> LDL remnant [lysosome]. HMR_5237, no gene assigned.
- LDL [endoplasmic reticulum] -> LDL [extracellular]. HMR_5240, no gene assigned.
- chylomicron remnant [extracellular] -> chylomicron remnant [lysosome]. HMR_5246, encoded by LDLR.
- ATP [cytosol] + H2O [cytosol] + K+ [extracellular] + Na+ [cytosol] -> ADP [cytosol] + H+ [cytosol] + K+ [cytosol] + Na+ [extracellular] + Pi [cytosol]. HMR_5295 (EC 3.6.3.9), encoded by (ATP1A1 and ATP1B4) or (ATP1A3 and ATP1B4) or (ATP1B1 and ATP1A3) or (ATP1A3 and ATP1B2) or (ATP1A3 and ATP1B3) or (LOC110203115 and ATP1B4) or (ATP1B1 and LOC110203115) or (LOC110203115 and ATP1B2) or (LOC110203115 and ATP1B3) or (ATP1A1 and ATP1B1) or (ATP1A1 and ATP1B2) or (ATP1A1 and ATP1B3) or (ATP1A2 and ATP1B4) or (ATP1B1 and ATP1A2) or (ATP1A2 and ATP1B2) or (ATP1A2 and ATP1B3). PMID 2835623, 6258180.
- methanol [cytosol] <-> methanol [extracellular]. HMR_5296, no gene assigned.
- ATP [cytosol] <-> ATP [extracellular]. HMR_5303, no gene assigned. PMID 10913128, 11147574, 11557556, 12269403, 14613890, 15210701, 15958381, 17124168, 179827, 18697206, 3031070, 3244197, 9305892.
- H+ [extracellular] + Pi [extracellular] -> H+ [cytosol] + Pi [cytosol]. HMR_5413, encoded by SLC20A1 or SLC20A2.
- ATP [cytosol] + H2O [cytosol] + 2 K+ [extracellular] + 3 Na+ [cytosol] -> ADP [cytosol] + H+ [cytosol] + 2 K+ [cytosol] + 3 Na+ [extracellular] + Pi [cytosol]. HMR_5429, encoded by (ATP1A1 and ATP1B4) or (ATP1A3 and ATP1B4) or (ATP1B1 and ATP1A3) or (ATP1A3 and ATP1B2) or (ATP1A3 and ATP1B3) or (LOC110203115 and ATP1B4) or (ATP1B1 and LOC110203115) or (LOC110203115 and ATP1B2) or (LOC110203115 and ATP1B3) or (ATP1A1 and ATP1B1) or (ATP1A1 and ATP1B2) or (ATP1A1 and ATP1B3) or (ATP1A2 and ATP1B4) or (ATP1B1 and ATP1A2) or (ATP1A2 and ATP1B2) or (ATP1A2 and ATP1B3).
- H+ [cytosol] + Na+ [extracellular] -> H+ [extracellular] + Na+ [cytosol]. HMR_5430, encoded by SLC9A4 or SLC9A2 or SLC9A1 or SLC9A3 or SLC9A5 or ENSPCIG00000031034.
- K+ [cytosol] -> K+ [extracellular]. HMR_5433, encoded by (ABCC8 and KCNJ8) or (KCNJ8 and ENSPCIG00000032875) or ABCC8 or ENSPCIG00000032875.
- 2 Na+ [extracellular] + taurolithocholate [extracellular] -> 2 Na+ [cytosol] + taurolithocholate [cytosol]. HMR_5435, encoded by SLC10A1 or SLC10A2. PMID 11076396, 11819755, 17404808, 6384004.
- taurolithocholate [cytosol] <-> taurolithocholate [peroxisome]. Transprot of Taurolithocholate, Peroxisomal, no gene assigned.
- glycolithocholate [extracellular] + 2 Na+ [extracellular] -> glycolithocholate [cytosol] + 2 Na+ [cytosol]. HMR_5436, encoded by SLC10A1 or SLC10A2. PMID 11076396, 11819755, 17404808, 6384004.
- 2 Na+ [extracellular] + tauroursodeoxycholate [extracellular] -> 2 Na+ [cytosol] + tauroursodeoxycholate [cytosol]. HMR_5437, encoded by SLC10A1 or SLC10A2. PMID 11076396, 11819755, 17404808, 6384004.
- glycoursodeoxycholate [extracellular] + 2 Na+ [extracellular] -> glycoursodeoxycholate [cytosol] + 2 Na+ [cytosol]. HMR_5438, encoded by SLC10A1 or SLC10A2. PMID 11076396, 11819755, 17404808, 6384004.
- bilirubin [extracellular] -> bilirubin [cytosol]. HMR_5440, no gene assigned. PMID 12883891, 12856180, 11023036, 1554704, 18021224, 4553030, 793184, 8725559, 8781017, 12739169.
- citrate [extracellular] + H+ [extracellular] -> citrate [cytosol] + H+ [cytosol]. HMR_5993, no gene assigned.
- citrate [extracellular] + Na+ [extracellular] -> citrate [cytosol] + Na+ [cytosol]. HMR_5994, encoded by ENSPCIG00000020029 or SLC13A2.
- citrate [extracellular] + 2 Na+ [extracellular] -> citrate [cytosol] + 2 Na+ [cytosol]. HMR_5995, encoded by SLC13A2.
- citrate [extracellular] + 3 Na+ [extracellular] -> citrate [cytosol] + 3 Na+ [cytosol]. HMR_5996, encoded by SLC13A3 or SLC7A6. PMID 12739168, 12915942.
- citrate [extracellular] + 4 Na+ [extracellular] -> citrate [cytosol] + 4 Na+ [cytosol]. HMR_5997, encoded by ENSPCIG00000020029. PMID 12915942.
- Na+ [extracellular] + Pi [extracellular] -> Na+ [cytosol] + Pi [cytosol]. HMR_6057, encoded by LOC110198648 or LOC110194757. PMID 12811560.
- prostaglandin F2alpha [extracellular] -> prostaglandin F2alpha [cytosol]. HMR_6247, encoded by LOC110208614 or SLCO2A1 or SLC22A3 or LOC110208613. PMID 12883891, 12856180, 11023036, 1554704, 18021224, 4553030, 793184, 8725559, 8781017, 12739169.
- prostaglandin D2 [extracellular] -> prostaglandin D2 [cytosol]. HMR_6266, encoded by SLCO2A1. PMID 12883891, 12856180, 11023036, 1554704, 18021224, 4553030, 793184, 8725559, 8781017, 12739169.
- ATP [cytosol] + H2O [cytosol] + lipoic acid [extracellular] + 2 Na+ [extracellular] -> ADP [cytosol] + H+ [cytosol] + lipoic acid [cytosol] + 2 Na+ [cytosol] + Pi [cytosol]. HMR_6406, encoded by SLC5A6. PMID 16415531.
- alpha-tocotrienol [cytosol] <-> alpha-tocotrienol [extracellular]. HMR_6424, no gene assigned.
- gamma-tocotrienol [extracellular] -> gamma-tocotrienol [cytosol]. HMR_6439, no gene assigned.
- gamma-tocotrienol [cytosol] <-> gamma-tocotrienol [endoplasmic reticulum]. HMR_6440, no gene assigned.
- gamma-tocopherol [cytosol] <-> gamma-tocopherol [extracellular]. HMR_6462, no gene assigned.
- alpha-tocopherol [cytosol] <-> alpha-tocopherol [extracellular]. HMR_6474, encoded by NPC1L1 and SCARB1.
- FAD [cytosol] <-> FAD [extracellular]. HMR_6512, encoded by ENSPCIG00000001170 or ENSPCIG00000007204 or SGPP2 or MTMR1 or PLPP2 or MTREX or PLPP1 or MTMR6 or TRNT1 or PHPT1 or PLPP3. PMID 14977409, 17466261.
- hydrogen-cyanide [cytosol] <-> hydrogen-cyanide [extracellular]. HMR_6516, no gene assigned.
- retinol [extracellular] -> retinol [cytosol]. HMR_6628, encoded by (RBP1 and RBP4 and STRA6) or (RBP2 and RBP4 and STRA6).
- retinol [cytosol] <-> retinol [endoplasmic reticulum]. HMR 6629, no gene assigned.
- benzo[a]pyrene [extracellular] -> benzo[a]pyrene [cytosol]. HMR_7109, no gene assigned.
- naphthalene [extracellular] -> naphthalene [cytosol]. HMR_7111, no gene assigned.
- aflatoxin B1 [extracellular] -> aflatoxin B1 [cytosol]. HMR_7113, no gene assigned.
- trichloroethene [extracellular] -> trichloroethene [cytosol]. HMR_7115, no gene assigned.
- bromobenzene [extracellular] -> bromobenzene [cytosol]. HMR_7117, no gene assigned.
- 7,12-dimethylbenz[a]anthracene [extracellular] -> 7,12-dimethylbenz[a]anthracene [cytosol]. HMR_7119, no gene assigned.
- 4-(n-nitrosomethylamino)-1-(3-pyridyl)-1-butanone [extracellular] -> 4-(n-nitrosomethylamino)-1-(3-pyridyl)-1-butanone [cytosol]. HMR_7121, no gene assigned.
- 1-nitronaphthalene [extracellular] -> 1-nitronaphthalene [cytosol]. HMR_7123, no gene assigned.
- 1,1-dichloroethylene [extracellular] -> 1,1-dichloroethylene [cytosol]. HMR_7125, no gene assigned.
- 1,2-dibromoethane [extracellular] -> 1,2-dibromoethane [cytosol]. HMR_7127, no gene assigned.
- heparan sulfate proteoglycan [Golgi apparatus] -> heparan sulfate proteoglycan [extracellular]. HMR_7223, no gene assigned.
- heparan sulfate proteoglycan [extracellular] -> heparan sulfate proteoglycan [lysosome]. HMR_7224, no gene assigned.
- xylitol [cytosol] <-> xylitol [extracellular]. HMR_7253, no gene assigned.
- keratan sulfate I [Golgi apparatus] -> keratan sulfate I [extracellular]. HMR_7372, no gene assigned.
- keratan sulfate I [extracellular] -> keratan sulfate I [lysosome]. HMR_7374, no gene assigned.
- keratan sulfate II (core 2-linked) [Golgi apparatus] -> keratan sulfate II (core 2-linked) [extracellular]. HMR_7453, no gene assigned.
- keratan sulfate II (core 2-linked) [extracellular] -> keratan sulfate II (core 2-linked) [lysosome]. HMR_7454, no gene assigned.
- keratan sulfate II (core 4-linked) [Golgi apparatus] -> keratan sulfate II (core 4-linked) [extracellular]. HMR_7482, no gene assigned.
- keratan sulfate II (core 4-linked) [extracellular] -> keratan sulfate II (core 4-linked) [lysosome]. HMR_7483, no gene assigned.
- chondroitin sulfate A (GalNAc4S-GlcA) proteoglycan [Golgi apparatus] -> chondroitin sulfate A (GalNAc4S-GlcA) proteoglycan [extracellular]. HMR_7499, encoded by SLC29A2.
- chondroitin sulfate A (GalNAc4S-GlcA) proteoglycan [extracellular] -> chondroitin sulfate A (GalNAc4S-GlcA) proteoglycan [lysosome]. HMR_7500, no gene assigned.
- chondroitin sulfate B - dermatan sulfate (IdoA2S-GalNAc4S) proteoglycan [Golgi apparatus] -> chondroitin sulfate B - dermatan sulfate (IdoA2S-GalNAc4S) proteoglycan [extracellular]. HMR_7511, no gene assigned.
- chondroitin sulfate B - dermatan sulfate (IdoA2S-GalNAc4S) proteoglycan [extracellular] -> chondroitin sulfate B - dermatan sulfate (IdoA2S-GalNAc4S) proteoglycan [lysosome]. HMR_7512, no gene assigned.
- chondroitin sulfate C (GalNAc6S-GlcA) proteoglycan [Golgi apparatus] -> chondroitin sulfate C (GalNAc6S-GlcA) proteoglycan [extracellular]. HMR_7523, no gene assigned.
- chondroitin sulfate C (GalNAc6S-GlcA) proteoglycan [extracellular] -> chondroitin sulfate C (GalNAc6S-GlcA) proteoglycan [lysosome]. HMR_7524, no gene assigned.
- chondroitin sulfate D (GlcNAc6S-GlcA2S) proteoglycan [Golgi apparatus] -> chondroitin sulfate D (GlcNAc6S-GlcA2S) proteoglycan [extracellular]. HMR_7539, no gene assigned.
- chondroitin sulfate D (GlcNAc6S-GlcA2S) proteoglycan [extracellular] -> chondroitin sulfate D (GlcNAc6S-GlcA2S) proteoglycan [lysosome]. HMR_7540, no gene assigned.
- chondroitin sulfate E (GalNAc4,6diS-GlcA) proteoglycan [Golgi apparatus] -> chondroitin sulfate E (GalNAc4,6diS-GlcA) proteoglycan [extracellular]. HMR_7555, no gene assigned.
- chondroitin sulfate E (GalNAc4,6diS-GlcA) proteoglycan [extracellular] -> chondroitin sulfate E (GalNAc4,6diS-GlcA) proteoglycan [lysosome]. HMR_7556, no gene assigned.
- PA6 [Golgi apparatus] -> PA6 [extracellular]. HMR_7579, no gene assigned.
- PA6 [extracellular] -> PA6 [lysosome]. HMR_7581, no gene assigned.
- n2m2nmasn [Golgi apparatus] <-> n2m2nmasn [extracellular]. HMR_7583, no gene assigned.
- n2m2nmasn [extracellular] -> n2m2nmasn [lysosome]. HMR_7584, no gene assigned.
- 2-acetyl-1-alkyl-sn-glycero-3-phosphocholine [cytosol] <-> 2-acetyl-1-alkyl-sn-glycero-3-phosphocholine [extracellular]. HMR_7608, no gene assigned.
- 1-organyl-2-lyso-sn-glycero-3-phosphocholine [cytosol] <-> 1-organyl-2-lyso-sn-glycero-3-phosphocholine [extracellular]. HMR_7609, no gene assigned.
- 3 5-hydroxy-L-tryptophan [cytosol] + 2 ATP [cytosol] + 2 H2O [cytosol] -> 3 5-hydroxy-L-tryptophan [extracellular] + 2 ADP [cytosol] + 2 H+ [cytosol] + 2 Pi [cytosol]. HMR_7634, encoded by SLC18A2 or SLC18A1.
- 3 adrenaline [cytosol] + 2 ATP [cytosol] + 2 H2O [cytosol] -> 2 ADP [cytosol] + 3 adrenaline [extracellular] + 2 H+ [cytosol] + 2 Pi [cytosol]. HMR_7635, encoded by SLC18A2 or SLC18A1.
- adrenaline [cytosol] <-> adrenaline [extracellular]. HMR_9192, encoded by LOC110208614 or LOC110208613 or SLC29A4.
- apoC-lys [cytosol] <-> apoC-lys [extracellular]. HMR_7660, no gene assigned.
- 1-methylnicotinamide [cytosol] + ATP [cytosol] + H2O [cytosol] -> 1-methylnicotinamide [extracellular] + ADP [cytosol] + H+ [cytosol] + Pi [cytosol]. HMR_7679, no gene assigned.
- 1-methylnicotinamide [cytosol] <-> 1-methylnicotinamide [extracellular]. HMR_9618, encoded by LOC110208614 or LOC110208613.
- cys-gly [extracellular] + 2 H+ [extracellular] -> cys-gly [cytosol] + 2 H+ [cytosol]. HMR_7680, encoded by LOC110208092 or SLC15A1.
- PNP [cytosol] <-> PNP [extracellular]. HMR_7690, no gene assigned.
- ATP [cytosol] + cAMP [cytosol] + H2O [cytosol] -> ADP [cytosol] + cAMP [extracellular] + H+ [cytosol] + Pi [cytosol]. HMR_7691, encoded by ABCC11 or ABCC5 or ABCC4.
- ATP [cytosol] + cGMP [cytosol] + H2O [cytosol] -> ADP [cytosol] + cGMP [extracellular] + H+ [cytosol] + Pi [cytosol]. HMR_7692, encoded by ABCC11 or ABCC5 or ABCC4.
- heme [cytosol] <-> heme [extracellular]. HMR_7735, encoded by SLC46A1. PMID 17129779.
- NAD+ [cytosol] -> NAD+ [extracellular]. HMR_7774, no gene assigned.
- ADP [cytosol] -> ADP [extracellular]. HMR_7781, no gene assigned.
- CTP [cytosol] -> CTP [extracellular]. HMR_7787, no gene assigned.
- CO [cytosol] <-> CO [extracellular]. HMR_7798, no gene assigned.
- ethanolamine [cytosol] <-> ethanolamine [extracellular]. HMR_7896, no gene assigned.
- ITP [cytosol] <-> ITP [extracellular]. HMR 7898, no gene assigned.
- dITP [cytosol] <-> dITP [extracellular]. HMR 7900, no gene assigned.
- hemoglobin [cytosol] <-> hemoglobin [extracellular]. HMR_7901, no gene assigned. PMID 12883891, 12856180, 11023036, 1554704, 18021224, 4553030, 793184, 8725559, 8781017, 12739169.
- Na+ [extracellular] + selenate [extracellular] -> Na+ [cytosol] + selenate [cytosol]. HMR_7904, encoded by SLC13A1.
- ADP-ribose [cytosol] <-> ADP-ribose [extracellular]. HMR_7905, encoded by CD38.
- dihydroneopterin [cytosol] <-> dihydroneopterin [extracellular]. HMR 7906, no gene assigned.
- 6beta-hydroxytestosterone [cytosol] <-> 6beta-hydroxytestosterone [extracellular]. HMR_7961, no gene assigned.
- androsterone-glucuronide [cytosol] + ATP [cytosol] + H2O [cytosol] -> ADP [cytosol] + androsterone-glucuronide [extracellular] + H+ [cytosol] + Pi [cytosol]. HMR_7967, encoded by ABCC1.
- 5alpha-dihydrotestosterone-sulfate [cytosol] <-> 5alpha-dihydrotestosterone-sulfate [extracellular]. HMR_7975, no gene assigned.
- testosterone sulfate [cytosol] <-> testosterone sulfate [extracellular]. HMR_7979, no gene assigned.
- ATP [cytosol] + etiocholan-3alpha-ol-17-one 3-glucuronide [cytosol] + H2O [cytosol] -> ADP [cytosol] + etiocholan-3alpha-ol-17-one 3-glucuronide [extracellular] + H+ [cytosol] + Pi [cytosol]. HMR_7982, encoded by ABCC1.
- 16-glucuronide-estriol [cytosol] + ATP [cytosol] + H2O [cytosol] -> 16-glucuronide-estriol [extracellular] + ADP [cytosol] + H+ [cytosol] + Pi [cytosol]. HMR_7986, encoded by ABCC1.
- 5alpha-dihydrotestosterone-glucuronide [cytosol] + ATP [cytosol] + H2O [cytosol] -> 5alpha-dihydrotestosterone-glucuronide [extracellular] + ADP [cytosol] + H+ [cytosol] + Pi [cytosol]. HMR_7990, encoded by ABCC1.
- vitamin D2 [cytosol] <-> vitamin D2 [extracellular]. HMR_7994, no gene assigned.
- 25-hydroxyvitamin D2 [cytosol] <-> 25-hydroxyvitamin D2 [extracellular]. HMR_7997, no gene assigned.

Subsystem: Transport reactions